Pathway: Phenylalanine metabolism - Streptomyces secundicynarae
KEGG pathway ssec00360
Organism: Streptomyces secundicynarae (Prokaryotes > Bacteria > Actinomycetota > Streptomyces)
Projected from a reference pathway through KEGG orthologs, so not all of it need apply to this organism.
Only part of this genome's gene assignments is listed here.
Class: Metabolism > Amino acid metabolism

## Trans-cinnamate degradation, trans-cinnamate => acetyl-CoA (module M00545, partly present)
Step 1: trans-Cinnamate => cis-3-(3-Carboxyethenyl)-3,5-cyclohexadiene-1,2-diol. trans-Cinnamate + Oxygen + NADH + H+ <=> cis-3-(3-Carboxyethenyl)-3,5-cyclohexadiene-1,2-diol + NAD+ (R06783, EC 1.14.12.19). Catalysed by 3-phenylpropionate/trans-cinnamate dioxygenase ferredoxin component: ABZO29_39910.
Step 2: cis-3-(3-Carboxyethenyl)-3,5-cyclohexadiene-1,2-diol => trans-2,3-Dihydroxycinnamate. cis-3-(3-Carboxyethenyl)-3,5-cyclohexadiene-1,2-diol + NAD+ <=> trans-2,3-Dihydroxycinnamate + NADH + H+ (R06785, EC 1.3.1.87). Catalysed by 2,3-dihydroxy-2,3-dihydrophenylpropionate dehydrogenase: hcaB (ABZO29_43100).
Step 3: From the substrate of step 1: trans-Cinnamate => trans-3-Hydroxycinnamate. Reaction R06781.
Step 4: trans-3-Hydroxycinnamate => trans-2,3-Dihydroxycinnamate. Reaction R06787.
Step 5: trans-2,3-Dihydroxycinnamate => 2-Hydroxy-6-ketononatrienedioate. trans-2,3-Dihydroxycinnamate + Oxygen <=> 2-Hydroxy-6-ketononatrienedioate (R06788, EC 1.13.11.16). Catalysed by 2,3-dihydroxyphenylpropionate 1,2-dioxygenase: ABZO29_43120.
Step 6: 2-Hydroxy-6-ketononatrienedioate => 2-Hydroxy-2,4-pentadienoate. 2-Hydroxy-6-ketononatrienedioate + H2O <=> 2-Hydroxy-2,4-pentadienoate + Fumarate (R06789, EC 3.7.1.14). Catalysed by 2-hydroxy-6-oxonona-2,4-dienedioate hydrolase: ABZO29_43095.
Step 7: 2-Hydroxy-2,4-pentadienoate => 4-Hydroxy-2-oxopentanoate. Reaction R02601.
Step 8: 4-Hydroxy-2-oxopentanoate => Acetaldehyde. Acetaldehyde + Pyruvate <=> 4-Hydroxy-2-oxopentanoate (R00750, EC 4.1.3.39). Catalysed by 4-hydroxy 2-oxovalerate aldolase: dmpG (ABZO29_03075), dmpG (ABZO29_43135).
Step 9: Acetaldehyde <=> Acetyl-CoA. Reaction R00228.

## Further reactions
- Phenylacetic acid => Phenylacetyl-CoA. ATP + Phenylacetic acid + CoA <=> AMP + Diphosphate + Phenylacetyl-CoA (R02539, EC 6.2.1.30). Catalysed by phenylacetate-CoA ligase: paaK (ABZO29_09830).
- Phenylacetyl-CoA => 2-(1,2-Epoxy-1,2-dihydrophenyl)acetyl-CoA. Phenylacetyl-CoA + Oxygen + NADPH + H+ <=> 2-(1,2-Epoxy-1,2-dihydrophenyl)acetyl-CoA + H2O + NADP+ (R09838, EC 1.14.13.149). Catalysed by ring-1,2-phenylacetyl-CoA epoxidase subunit PaaA: paaA (ABZO29_09795), paaA (ABZO29_40495); ring-1,2-phenylacetyl-CoA epoxidase subunit PaaB: paaB (ABZO29_09790), paaB (ABZO29_40500); ring-1,2-phenylacetyl-CoA epoxidase subunit PaaC: paaC (ABZO29_09785), paaC (ABZO29_40505); ring-1,2-phenylacetyl-CoA epoxidase subunit PaaD: paaD (ABZO29_09780), paaD (ABZO29_40510); ring-1,2-phenylacetyl-CoA epoxidase subunit PaaE: paaE (ABZO29_09775), paaE (ABZO29_40515).
- 3-(2,3-Dihydroxyphenyl)propanoate => 2-Hydroxy-6-oxonona-2,4-diene-1,9-dioate. 3-(2,3-Dihydroxyphenyl)propanoate + Oxygen <=> 2-Hydroxy-6-oxonona-2,4-diene-1,9-dioate (R04376, EC 1.13.11.16). Catalysed by 2,3-dihydroxyphenylpropionate 1,2-dioxygenase: ABZO29_43120.
- 2-Hydroxy-6-oxonona-2,4-diene-1,9-dioate => Succinate + 2-Hydroxy-2,4-pentadienoate. 2-Hydroxy-2,4-pentadienoate + Succinate <=> 2-Hydroxy-6-oxonona-2,4-diene-1,9-dioate + H2O (R02603, EC 3.7.1.14). Catalysed by 2-hydroxy-6-oxonona-2,4-dienedioate hydrolase: ABZO29_43095.
- Phenylpropanoate => cis-3-(Carboxy-ethyl)-3,5-cyclo-hexadiene-1,2-diol. Phenylpropanoate + Oxygen + NADH + H+ <=> cis-3-(Carboxy-ethyl)-3,5-cyclo-hexadiene-1,2-diol + NAD+ (R06782, EC 1.14.12.19). Catalysed by 3-phenylpropionate/trans-cinnamate dioxygenase ferredoxin component: ABZO29_39910.
- cis-3-(Carboxy-ethyl)-3,5-cyclo-hexadiene-1,2-diol => 3-(2,3-Dihydroxyphenyl)propanoate. cis-3-(Carboxy-ethyl)-3,5-cyclo-hexadiene-1,2-diol + NAD+ <=> 3-(2,3-Dihydroxyphenyl)propanoate + NADH + H+ (R06784, EC 1.3.1.87). Catalysed by 2,3-dihydroxy-2,3-dihydrophenylpropionate dehydrogenase: hcaB.
- Phenylacetyl-CoA => Phenylacetic acid. Phenylacetyl-CoA + H2O <=> Phenylacetic acid + CoA (R09840, EC 3.1.2.-). Catalysed by acyl-CoA thioesterase: paaI (ABZO29_09825).
- L-Phenylalanine => 2-Phenylacetamide. L-Phenylalanine + Oxygen <=> 2-Phenylacetamide + CO2 (R00698, EC 1.11.1.21). Catalysed by catalase-peroxidase: katG (ABZO29_12935), katG (ABZO29_40370).
- Phenethylamine <=> Phenylacetaldehyde. Phenethylamine + Oxygen + H2O <=> Phenylacetaldehyde + Ammonia + Hydrogen peroxide (R02613, EC 1.4.3.21). Catalysed by primary-amine oxidase: ABZO29_12020.
